DUMP biosynthesis in Camarhynchus parvulus

Class: Pyrimidine metabolism. Proteins placed by automatic annotation (unreviewed entries).

Sub-pathway: dUMP from dCTP (dUTP route)
Step 2 of 2: dUTP diphosphatase (EC 3.6.1.23). Genes: DUT (A0A8C3NNK5)
  dUTP + H2O = dUMP + diphosphate + H(+) [RHEA:10248]
